Protein lipoylation via endogenous pathway in Candidatus Brevifilum fermentans

Class: Protein modification. Proteins placed by automatic annotation (unreviewed entries).

Sub-pathway: protein N(6)-(lipoyl)lysine from octanoyl-[acyl-carrier-protein]
Step 2 of 2: lipoyl synthase (EC 2.8.1.8). Genes: lipA (CFX1CAM_1669, A0A1Y6K526)
  [[Fe-S] cluster scaffold protein carrying a second [4Fe-4S](2+) cluster] + N(6)-octanoyl-L-lysyl-[protein] + 2 oxidized [2Fe-2S]-[ferredoxin] + 2 S-adenosyl-L-methionine + 4 H(+) = [[Fe-S] cluster scaffold protein] + N(6)-[(R)-dihydrolipoyl]-L-lysyl-[protein] + 4 Fe(3+) + 2 hydrogen sulfide + 2 5'-deoxyadenosine + 2 L-methionine + 2 reduced [2Fe-2S]-[ferredoxin] [RHEA:16585]
